# Folate biosynthesis - Deinococcus proteolyticus
KEGG pathway dpt00790
Organism: Deinococcus proteolyticus (Prokaryotes > Bacteria > Deinococcota > Deinococcus)
The steps and any description are KEGG's general ones. This genome's genes are matched to them by orthology.
Class: Metabolism > Metabolism of cofactors and vitamins

## Tetrahydrofolate biosynthesis, GTP => THF (module M00126, complete in this genome)
(1) GTP => Formamidopyrimidine nucleoside triphosphate. GTP + H2O <=> Formamidopyrimidine nucleoside triphosphate (R00428, EC 3.5.4.16). Catalysed by GTP cyclohydrolase IA: Deipr_0065.
(2) Formamidopyrimidine nucleoside triphosphate => 2,5-Diaminopyrimidine nucleoside triphosphate. Formamidopyrimidine nucleoside triphosphate + H2O <=> 2,5-Diaminopyrimidine nucleoside triphosphate + Formate (R05046, EC 3.5.4.16). Catalysed by GTP cyclohydrolase IA: Deipr_0065.
(3) 2,5-Diaminopyrimidine nucleoside triphosphate <=> 2,5-Diamino-6-(5'-triphosphoryl-3',4'-trihydroxy-2'-oxopentyl)-amino-4-oxopyrimidine (R05048, EC 3.5.4.16). Catalysed by GTP cyclohydrolase IA: Deipr_0065.
(4) 2,5-Diamino-6-(5'-triphosphoryl-3',4'-trihydroxy-2'-oxopentyl)-amino-4-oxopyrimidine => 7,8-Dihydroneopterin 3'-triphosphate. 7,8-Dihydroneopterin 3'-triphosphate + H2O <=> 2,5-Diamino-6-(5'-triphosphoryl-3',4'-trihydroxy-2'-oxopentyl)-amino-4-oxopyrimidine (R04639, EC 3.5.4.16). Catalysed by GTP cyclohydrolase IA: Deipr_0065.
(5) 7,8-Dihydroneopterin 3'-triphosphate => Dihydroneopterin phosphate. Reaction R04638. No gene is listed for this step.
(6) Dihydroneopterin phosphate => 7,8-Dihydroneopterin. Reaction R04621. No gene is listed for this step.
* Alternative to steps 5-6: 7,8-Dihydroneopterin 3'-triphosphate => 7,8-Dihydroneopterin. 7,8-Dihydroneopterin 3'-triphosphate + 3 H2O <=> 7,8-Dihydroneopterin + 3 Orthophosphate (R04620, EC 3.1.3.1). Catalysed by alkaline phosphatase D: Deipr_2540.
(7) 7,8-Dihydroneopterin => 6-(Hydroxymethyl)-7,8-dihydropterin. 7,8-Dihydroneopterin <=> Glycolaldehyde + 6-(Hydroxymethyl)-7,8-dihydropterin (R03504, EC 4.1.2.25). Catalysed by 7,8-dihydroneopterin aldolase/epimerase/oxygenase: Deipr_1895.
(8) 6-(Hydroxymethyl)-7,8-dihydropterin => 6-Hydroxymethyl-7,8-dihydropterin diphosphate. ATP + 6-(Hydroxymethyl)-7,8-dihydropterin <=> AMP + 6-Hydroxymethyl-7,8-dihydropterin diphosphate (R03503, EC 2.7.6.3). Catalysed by 2-amino-4-hydroxy-6-hydroxymethyldihydropteridine diphosphokinase: Deipr_1894.
(9) From the product of step 7: 6-(Hydroxymethyl)-7,8-dihydropterin => Dihydropteroate. 6-(Hydroxymethyl)-7,8-dihydropterin + 4-Aminobenzoate <=> Dihydropteroate + H2O (R03066, EC 2.5.1.15). Catalysed by dihydropteroate synthase: Deipr_1896.
(10) From the product of step 8: 6-Hydroxymethyl-7,8-dihydropterin diphosphate => Dihydropteroate. 6-Hydroxymethyl-7,8-dihydropterin diphosphate + 4-Aminobenzoate <=> Diphosphate + Dihydropteroate (R03067, EC 2.5.1.15). Catalysed by dihydropteroate synthase: Deipr_1896.
(11) Dihydropteroate => Dihydrofolate. ATP + Dihydropteroate + L-Glutamate <=> ADP + Orthophosphate + Dihydrofolate (R02237, EC 6.3.2.12, 6.3.2.17). Catalysed by dihydrofolate synthase / folylpolyglutamate synthase: Deipr_0091, Deipr_1878.
(12) Dihydrofolate <=> Tetrahydrofolate. Tetrahydrofolate + NAD+ <=> Dihydrofolate + NADH + H+ (R00936, EC 1.5.1.3). Catalysed by dihydrofolate reductase: Deipr_1760. Alternatively: Tetrahydrofolate + NADP+ <=> Dihydrofolate + NADPH + H+ (R00939, EC 1.5.1.3). Catalysed by dihydrofolate reductase: Deipr_1760.

## PreQ1 biosynthesis, GTP => 7-Aminomethyl-7-deazaguanine (module M00988, complete in this genome)
(1) GTP => Formamidopyrimidine nucleoside triphosphate. Reaction R00428 (Deipr_0065), as in step 1 of module M00126.
(2) Formamidopyrimidine nucleoside triphosphate => 2,5-Diaminopyrimidine nucleoside triphosphate. Reaction R05046 (Deipr_0065), as in step 2 of module M00126.
(3) 2,5-Diaminopyrimidine nucleoside triphosphate => 2,5-Diamino-6-(5'-triphosphoryl-3',4'-trihydroxy-2'-oxopentyl)-amino-4-oxopyrimidine. Reaction R05048 (Deipr_0065), as in step 3 of module M00126.
(4) 2,5-Diamino-6-(5'-triphosphoryl-3',4'-trihydroxy-2'-oxopentyl)-amino-4-oxopyrimidine => 7,8-Dihydroneopterin 3'-triphosphate. Reaction R04639 (Deipr_0065), as in step 4 of module M00126.
(5) 7,8-Dihydroneopterin 3'-triphosphate => 6-Carboxy-5,6,7,8-tetrahydropterin. 7,8-Dihydroneopterin 3'-triphosphate + H2O <=> 6-Carboxy-5,6,7,8-tetrahydropterin + Acetaldehyde + Triphosphate (R09959, EC 4.1.2.50). Catalysed by 6-pyruvoyltetrahydropterin/6-carboxytetrahydropterin synthase: Deipr_1261.
(6) 6-Carboxy-5,6,7,8-tetrahydropterin => 7-Carboxy-7-carbaguanine. 6-Carboxy-5,6,7,8-tetrahydropterin <=> 7-Carboxy-7-carbaguanine + Ammonia (R10002, EC 4.3.99.3). Catalysed by 7-carboxy-7-deazaguanine synthase: Deipr_1262.
(7) 7-Carboxy-7-carbaguanine => 7-Cyano-7-carbaguanine. 2 ATP + Ammonia + 7-Carboxy-7-carbaguanine <=> 2 AMP + 2 Diphosphate + 7-Cyano-7-carbaguanine (R09978, EC 6.3.4.20). Catalysed by 7-cyano-7-deazaguanine synthase: Deipr_1263.
(8) 7-Cyano-7-carbaguanine => 7-Aminomethyl-7-carbaguanine. 7-Aminomethyl-7-carbaguanine + 2 NADP+ <=> 7-Cyano-7-carbaguanine + 2 NADPH + 2 H+ (R07605, EC 1.7.1.13). Catalysed by 7-cyano-7-deazaguanine reductase: Deipr_1260.

## Molybdenum cofactor biosynthesis, GTP => molybdenum cofactor (module M00880, complete in this genome)
(1) GTP => (8S)-3',8-Cyclo-7,8-dihydroguanosine 5'-triphosphate. GTP + S-Adenosyl-L-methionine + Reduced acceptor <=> (8S)-3',8-Cyclo-7,8-dihydroguanosine 5'-triphosphate + 5'-Deoxyadenosine + L-Methionine + Acceptor (R09394, EC 4.1.99.22). Catalysed by GTP 3',8-cyclase: Deipr_2599.
(2) (8S)-3',8-Cyclo-7,8-dihydroguanosine 5'-triphosphate => Precursor Z. (8S)-3',8-Cyclo-7,8-dihydroguanosine 5'-triphosphate + H2O <=> Precursor Z + Diphosphate (R11372, EC 4.6.1.17). Catalysed by cyclic pyranopterin monophosphate synthase: Deipr_0045.
(3) Precursor Z => Molybdopterin. Precursor Z + 2 Thiocarboxy-[sulfur-carrier protein] <=> Molybdopterin + 2 Sulfur-carrier protein (R09395, EC 2.8.1.12). Catalysed by MoaE-MoaD fusion protein: Deipr_2090.
(4) Molybdopterin => Adenylated molybdopterin. ATP + Molybdopterin <=> Diphosphate + Adenylated molybdopterin (R09726, EC 2.7.7.75). Catalysed by molybdopterin adenylyltransferase: Deipr_0980.
(5) Adenylated molybdopterin => Molybdoenzyme molybdenum cofactor. Adenylated molybdopterin + Molybdate <=> Molybdoenzyme molybdenum cofactor + AMP + H2O (R09735, EC 2.10.1.1). Catalysed by molybdopterin molybdotransferase: Deipr_0170.

## Further reactions
* GTP => 2,5-Diamino-6-(5-phospho-D-ribosylamino)pyrimidin-4(3H)-one. GTP + 4 H2O <=> Formate + 2,5-Diamino-6-(5-phospho-D-ribosylamino)pyrimidin-4(3H)-one + 2 Orthophosphate (R00425, EC 3.5.4.25). Catalysed by 3,4-dihydroxy 2-butanone 4-phosphate synthase / GTP cyclohydrolase II: Deipr_1595.
* 7,8-Dihydroneopterin 3'-triphosphate => 6-Pyruvoyltetrahydropterin. 7,8-Dihydroneopterin 3'-triphosphate <=> 6-Pyruvoyltetrahydropterin + Triphosphate (R04286, EC 4.2.3.12). Catalysed by 6-pyruvoyltetrahydropterin/6-carboxytetrahydropterin synthase: Deipr_1261.
* 7,8-Dihydroneopterin => 7,8-Dihydroxanthopterin. 7,8-Dihydroneopterin + Oxygen <=> 7,8-Dihydroxanthopterin + Formate + Glycolaldehyde (R11037, EC 1.13.11.81). Catalysed by 7,8-dihydroneopterin aldolase/epimerase/oxygenase: Deipr_1895.
* 7,8-Dihydroneopterin <=> 7,8-Dihydromonapterin (R11073, EC 5.1.99.8). Catalysed by 7,8-dihydroneopterin aldolase/epimerase/oxygenase: Deipr_1895.
* Dihydrofolate <=> Folate. Dihydrofolate + NAD+ <=> Folate + NADH + H+ (R02235, EC 1.5.1.3). Catalysed by dihydrofolate reductase: Deipr_1760.
* Folate => Tetrahydrofolate. Tetrahydrofolate + 2 NAD+ <=> Folate + 2 NADH + 2 H+ (R00937, EC 1.5.1.3). Catalysed by dihydrofolate reductase: Deipr_1760.
* Tetrahydrofolate <=> THF-L-glutamate. ATP + Tetrahydrofolate + L-Glutamate <=> ADP + Orthophosphate + THF-L-glutamate (R00942, EC 6.3.2.17). Catalysed by dihydrofolate synthase / folylpolyglutamate synthase: Deipr_0091, Deipr_1878.
* Folate => Tetrahydrofolate. Tetrahydrofolate + 2 NADP+ <=> Folate + 2 NADPH + 2 H+ (R00940, EC 1.5.1.3). Catalysed by dihydrofolate reductase: Deipr_1760.
* Dihydrofolate <=> Folate. Dihydrofolate + NADP+ <=> Folate + NADPH + H+ (R02236, EC 1.5.1.3). Catalysed by dihydrofolate reductase: Deipr_1760.
* 7,8-Dihydrobiopterin => Tetrahydrobiopterin. Tetrahydrobiopterin + NADP+ <=> 7,8-Dihydrobiopterin + NADPH + H+ (R11765, EC 1.5.1.3). Catalysed by dihydrofolate reductase: Deipr_1760.
* Molybdoenzyme molybdenum cofactor => Guanylyl molybdenum cofactor. Molybdoenzyme molybdenum cofactor + GTP <=> Guanylyl molybdenum cofactor + Diphosphate (R11581, EC 2.7.7.77). Catalysed by molybdenum cofactor guanylyltransferase: Deipr_1400.
* Molybdoenzyme molybdenum cofactor => Cytidylyl molybdenum cofactor. Molybdoenzyme molybdenum cofactor + CTP <=> Cytidylyl molybdenum cofactor + Diphosphate (R11582, EC 2.7.7.76). Catalysed by molybdenum cofactor cytidylyltransferase: Deipr_2149.
* 4-Amino-4-deoxychorismate => 4-Aminobenzoate. 4-Amino-4-deoxychorismate <=> 4-Aminobenzoate + Pyruvate (R05553, EC 4.1.3.38). Catalysed by 4-amino-4-deoxychorismate lyase: Deipr_0294.
* THF-polyglutamate <=> THF-polyglutamate. ATP + THF-polyglutamate(n) + L-Glutamate <=> ADP + Orthophosphate + THF-polyglutamate(n+1) (R04241, EC 6.3.2.17). Catalysed by dihydrofolate synthase / folylpolyglutamate synthase: Deipr_0091, Deipr_1878.

## Compounds on the reference map, across all species
GTP; Tetrahydrofolate; 5-Phospho-alpha-D-ribose 1-diphosphate; 4-Hydroxybenzoate; Chorismate; Glycolaldehyde; Dihydrobiopterin; Tetrahydrobiopterin; Dihydrofolate; Folate; 4-Aminobenzoate; Sepiapterin; Dihydropteroate; 5,6,7,8-Tetrahydromethanopterin; 6-(Hydroxymethyl)-7,8-dihydropterin; 2,5-Diamino-6-(5-phospho-D-ribosylamino)pyrimidin-4(3H)-one; Pyrimidodiazepine; 7,8-Dihydrobiopterin; THF-polyglutamate; 6-Pyruvoyltetrahydropterin; 6-Lactoyl-5,6,7,8-tetrahydropterin; 6-Hydroxymethyl-7,8-dihydropterin diphosphate; 7,8-Dihydroneopterin; 7,8-Dihydroneopterin 3'-triphosphate; Formamidopyrimidine nucleoside triphosphate; 2,5-Diaminopyrimidine nucleoside triphosphate; Molybdopterin; Dihydroneopterin phosphate; Neopterin; 7,8-Dihydromethanopterin; 2,5-Diamino-6-(5'-triphosphoryl-3',4'-trihydroxy-2'-oxopentyl)-amino-4-oxopyrimidine; Biopterin; THF-L-glutamate; 4-Amino-4-deoxychorismate; 4a-Hydroxytetrahydrobiopterin; 7-Cyano-7-carbaguanine; 7-Aminomethyl-7-carbaguanine; Molybdoenzyme molybdenum cofactor; Precursor Z; Tetrahydrosarcinapterin; Adenylated molybdopterin; Guanylyl molybdenum cofactor; 6-Carboxy-5,6,7,8-tetrahydropterin; 7-Carboxy-7-carbaguanine; L-threo-Tetrahydrobiopterin; 4-(beta-D-Ribofuranosyl)aniline 5'-phosphate; N-[(7,8-Dihydropterin-6-yl)methyl]-4-(beta-D-ribofuranosyl)aniline 5'-phosphate; 7,8-Dihydroneopterin 2'-phosphate; 7,8-Dihydroneopterin 2',3'-cyclic phosphate; 5,6,7,8-Tetrahydromonapterin; 7,8-Dihydromonapterin; 7,8-Dihydroxanthopterin; 7,8-Dihydromonapterin 3'-triphosphate; 4-(beta-D-Ribofuranosyl)phenol 5'-phosphate; (8S)-3',8-Cyclo-7,8-dihydroguanosine 5'-triphosphate; Cytidylyl molybdenum cofactor; Thio-molybdenum cofactor; 6-(1'-Hydroxy-2'-oxopropyl)-tetrahydropterin

## Modules complete in this genome
* Tetrahydrofolate biosynthesis, GTP => THF (M00126)
* Molybdenum cofactor biosynthesis, GTP => molybdenum cofactor (M00880)
* PreQ1 biosynthesis, GTP => 7-Aminomethyl-7-deazaguanine (M00988)

## Related pathways
* Purine metabolism; Benzoate degradation; Phenylalanine, tyrosine and tryptophan biosynthesis; One carbon pool by folate; Methane metabolism
